Tryptophan metabolism in Paraburkholderia fungorum
Subsystem of Paraburkholderia_fungorum_MAG_06_testmultiplegenomes (TheMEMOLab/SalmonMicrobialGenomeAtlas_SMGA), a genome-scale metabolic model of Paraburkholderia fungorum. It holds 5 reactions and 3 genes.
The model file names no subsystems; reactions are grouped by the subsystem or pathway that their identifiers have in BiGG, VMH, KEGG or MetaCyc, so a group may be only a fragment of its pathway.

1. L tryptophan oxygen 2 3 oxidoreductase decyclizing, EC 1.13.11.11, 1.13.11.52
   O2 + L-Tryptophan → L Formylkynurenine  (cytosol)
   Genes: Paraburkholderia_fungorum_MAG_06__testmultiplegenomes.RAST.CDS.1694

2. N Formyl L kynurenine amidohydrolase, EC 3.5.1.9
   H2O + L Formylkynurenine ⇌ H+ + Formate + L Kynurenine  (cytosol)
   Genes: Paraburkholderia_fungorum_MAG_06__testmultiplegenomes.RAST.CDS.1696

3. L Kynurenine hydrolase, EC 3.7.1.3
   H2O + L Kynurenine ⇌ H+ + L-Alanine + Anthranilate  (cytosol)
   Genes: Paraburkholderia_fungorum_MAG_06__testmultiplegenomes.RAST.CDS.1695

4. 3 Hydroxy L kynurenine hydrolase, EC 3.7.1.3
   H2O + 3 Hydroxy L kynurenine → H+ + L-Alanine + 3 Hydroxyanthranilate  (cytosol)
   Genes: Paraburkholderia_fungorum_MAG_06__testmultiplegenomes.RAST.CDS.1695

5. R04293
   2 Amino 3 carboxymuconate semialdehyde → H2O + Quinolinate  (cytosol)
   Genes: unknown gene

Genes: Paraburkholderia_fungorum_MAG_06__testmultiplegenomes.RAST.CDS.1694, Paraburkholderia_fungorum_MAG_06__testmultiplegenomes.RAST.CDS.1695, Paraburkholderia_fungorum_MAG_06__testmultiplegenomes.RAST.CDS.1696